Phenylacetate degradation in Candidatus Competibacter denitrificans Run_A_D11

Class: Aromatic compound metabolism. Proteins placed by automatic annotation (unreviewed entries).

Member: phenylacetate--CoA ligase (EC 6.2.1.30). Genes: paaK (BN873_610047, W6MBT5)
  2-phenylacetate + ATP + CoA = phenylacetyl-CoA + AMP + diphosphate [RHEA:20956]
